1-deoxy-D-xylulose 5-phosphate biosynthesis in Streptomyces sedi

Class: Metabolic intermediate biosynthesis. Proteins placed by automatic annotation (unreviewed entries).

Sub-pathway: 1-deoxy-D-xylulose 5-phosphate from D-glyceraldehyde 3-phosphate and pyruvate
Step 1 of 1: 1-deoxy-D-xylulose-5-phosphate synthase (EC 2.2.1.7). Genes: dxs (FH715_09045, A0A5C4V6Z1)
  D-glyceraldehyde 3-phosphate + pyruvate + H(+) = 1-deoxy-D-xylulose 5-phosphate + CO2 [RHEA:12605]
